Organism: Scleropages formosus. Proteins placed by automatic annotation (unreviewed entries).

Member: 3-hydroxyisobutyrate dehydrogenase (EC 1.1.1.31). Genes: LOC108933270 (A0A8C9SU32), LOC108927411 (A0A8C9T935)
  3-hydroxy-2-methylpropanoate + NAD(+) = 2-methyl-3-oxopropanoate + NADH + H(+) [RHEA:17681]
Member: 3-hydroxyisobutyryl-CoA hydrolase (EC 3.1.2.4). Genes: hibch (A0A8C9RD25)
  3-hydroxy-2-methylpropanoyl-CoA + H2O = 3-hydroxy-2-methylpropanoate + CoA + H(+) [RHEA:20888]

Pathway: L-valine degradation (amino-acid degradation) in Scleropages formosus.
